# Tryptophan metabolism - Polynucleobacter corsicus
KEGG pathway pcos00380
Organism: Polynucleobacter corsicus (Prokaryotes > Bacteria > Betaproteobacteria > Polynucleobacter)
Genes are placed on KEGG's reference pathway by orthology. The organism may not use every step.
Class: Metabolism > Amino acid metabolism

Reactions
2-Amino-3-carboxymuconate semialdehyde => 2-Aminomuconate semialdehyde. 2-Amino-3-carboxymuconate semialdehyde <=> 2-Aminomuconate semialdehyde + CO2 (R04323, EC 4.1.1.45). Catalysed by aminocarboxymuconate-semialdehyde decarboxylase: C2747_10175.
3-Hydroxyanthranilate => Cinnavalininate. 2 3-Hydroxyanthranilate + 4 Oxygen <=> Cinnavalininate + 2 Superoxide + 2 Hydrogen peroxide + 2 H+ (R02670, EC 1.11.1.21). Catalysed by catalase-peroxidase: katG (C2747_03425).
2-Oxoadipate => Glutaryl-CoA. 2-Oxoadipate + CoA + NAD+ <=> Glutaryl-CoA + CO2 + NADH + H+ (R01933, EC 1.2.1.-). Catalysed by dihydrolipoyl dehydrogenase: lpdA (C2747_04865), lpdA (C2747_05935); 2-oxoglutarate dehydrogenase E2 component (dihydrolipoamide succinyltransferase): odhB (C2747_04860).
Glutaryl-CoA => Crotonoyl-CoA. Glutaryl-CoA + Electron-transferring flavoprotein <=> Crotonoyl-CoA + Reduced electron-transferring flavoprotein + CO2 (R02488, EC 1.3.8.6). Catalysed by glutaryl-CoA dehydrogenase: C2747_05600.
Crotonoyl-CoA => (S)-3-Hydroxybutanoyl-CoA. (S)-3-Hydroxybutanoyl-CoA <=> Crotonoyl-CoA + H2O (R03026, EC 4.2.1.17). Catalysed by enoyl-CoA hydratase: C2747_00820.
Acetoacetyl-CoA => Acetyl-CoA. 2 Acetyl-CoA <=> CoA + Acetoacetyl-CoA (R00238, EC 2.3.1.9). Catalysed by acetyl-CoA C-acetyltransferase: C2747_05300.
